Pyridoxine 5'-phosphate biosynthesis in Diceros bicornis minor

Class: Cofactor biosynthesis. Proteins placed by automatic annotation (unreviewed entries).

Sub-pathway: pyridoxine 5'-phosphate from D-erythrose 4-phosphate
Step 3 of 5: phosphoserine transaminase (EC 2.6.1.52). Genes: HPG69_007695 (A0A7J7EA69)
  O-phospho-L-serine + 2-oxoglutarate = 3-phosphooxypyruvate + L-glutamate [RHEA:14329]
